Organism: Oryza meyeriana var. granulata. Proteins placed by automatic annotation (unreviewed entries).

Sub-pathway: (S)-lactate from pyruvate
Step 1 of 1: L-lactate dehydrogenase (EC 1.1.1.27). Genes: E2562_012416 (A0A6G1C4K1), E2562_011672 (A0A6G1DGT1)
  (S)-lactate + NAD(+) = pyruvate + NADH + H(+) [RHEA:23444]

Pathway: pyruvate fermentation to lactate (fermentation) in Oryza meyeriana var. granulata.
